Pentose phosphate pathway in Burkholderia puraquae

Class: Carbohydrate degradation. Proteins placed by automatic annotation (unreviewed entries).

Sub-pathway: D-ribose 5-phosphate from D-ribulose 5-phosphate (non-oxidative stage)
Step 1 of 1: ribose-5-phosphate isomerase (EC 5.3.1.6). Genes: rpiA (B7G54_09815, A0A1X1PJH8)
  aldehydo-D-ribose 5-phosphate = D-ribulose 5-phosphate [RHEA:14657]

Sub-pathway: D-glyceraldehyde 3-phosphate and beta-D-fructose 6-phosphate from D-ribose 5-phosphate and D-xylulose 5-phosphate (non-oxidative stage)
Step 2 of 3: transaldolase (EC 2.2.1.2). Genes: tal (B7G54_27890, A0A1X1PA37)
  D-sedoheptulose 7-phosphate + D-glyceraldehyde 3-phosphate = D-erythrose 4-phosphate + beta-D-fructose 6-phosphate [RHEA:17053]

Sub-pathway: D-ribulose 5-phosphate from D-glucose 6-phosphate (oxidative stage)
Step 1 of 3: glucose-6-phosphate dehydrogenase (NADP(+)) (EC 1.1.1.49); glucose-6-phosphate dehydrogenase [NAD(P)(+)] (EC 1.1.1.363). Genes: zwf (B7G54_14455, A0A1X1PI59), zwf (B7G54_04440, A0A1X1PMH1)
  D-glucose 6-phosphate + NADP(+) = 6-phospho-D-glucono-1,5-lactone + NADPH + H(+) [RHEA:15841]
Step 2 of 3: 6-phosphogluconolactonase (EC 3.1.1.31). Genes: pgl (B7G54_14450, A0A1X1PHG3)
  6-phospho-D-glucono-1,5-lactone + H2O = 6-phospho-D-gluconate + H(+) [RHEA:12556]
Step 3 of 3: phosphogluconate dehydrogenase (NADP(+)-dependent, decarboxylating) (EC 1.1.1.44). Genes: B7G54_24695 (A0A1X1PBR7)
  6-phospho-D-gluconate + NADP(+) = D-ribulose 5-phosphate + CO2 + NADPH [RHEA:10116]
